Guanine degradation in Pseudomonas laurylsulfatiphila

Class: Purine metabolism. Proteins placed by automatic annotation (unreviewed entries).

Sub-pathway: xanthine from guanine
Step 1 of 1: guanine deaminase (EC 3.5.4.3). Genes: guaD (CD175_16425, A0A2S6FK50)
  guanine + H2O + H(+) = xanthine + NH4(+) [RHEA:14665]
